Sulfur metabolism in Strongyloides venezuelensis

Class: Energy metabolism. Proteins placed by automatic annotation (unreviewed entries).

Other members. Genes: A0A0K0FN87
